Organism: Brassica oleracea
Source: PlantRegMap

Genes with the motif in their promoter (822):
LOC106292252, LOC106292274, LOC106292336, LOC106292359, LOC106292532, LOC106292655, LOC106292689, LOC106292699, LOC106292754, LOC106292828, LOC106292884, LOC106292896, LOC106293106, LOC106293129, LOC106293207, LOC106293238, LOC106293268, LOC106293291, LOC106293394, LOC106293414, LOC106293530, LOC106293623, LOC106293647, LOC106293816, LOC106293830,
LOC106293831, LOC106294093, LOC106294095, LOC106294141, LOC106294145, LOC106294157, LOC106294328, LOC106294329, LOC106294492, LOC106294495, LOC106294592, LOC106294598, LOC106294642, LOC106294648, LOC106294697, LOC106294722, LOC106294843, LOC106294864, LOC106294895, LOC106294906, LOC106295046, LOC106295059, LOC106295092, LOC106295178, LOC106295308,
LOC106295404, LOC106295410, LOC106295470, LOC106295471, LOC106295513, LOC106295517, LOC106295567, LOC106295677, LOC106295701, LOC106295718, LOC106295772, LOC106295793, LOC106295850, LOC106295862, LOC106295888, LOC106295937, LOC106296024, LOC106296121, LOC106296128, LOC106296162, LOC106296298, LOC106296302, LOC106296422, LOC106296462, LOC106296469,
LOC106296525, LOC106296573, LOC106296663, LOC106296670, LOC106296726, LOC106296791, LOC106296880, LOC106296916, LOC106296979, LOC106297001, LOC106297028, LOC106297056, LOC106297068, LOC106297072, LOC106297183, LOC106297192, LOC106297262, LOC106297347, LOC106297496, LOC106297631, LOC106297671, LOC106297728, LOC106297751, LOC106297781, LOC106297945,
LOC106297954, LOC106298033, LOC106298035, LOC106298110, LOC106298111, LOC106298308, LOC106298517, LOC106298564, LOC106298589, LOC106298611, LOC106298618, LOC106298628, LOC106298725, LOC106298765, LOC106298804, LOC106298827, LOC106298878, LOC106298881, LOC106298894, LOC106299497, LOC106299526, LOC106299554, LOC106299606, LOC106299731, LOC106299872,
LOC106299915, LOC106299971, LOC106300161, LOC106300255, LOC106300308, LOC106300398, LOC106300573, LOC106300679, LOC106300730, LOC106300806, LOC106300872, LOC106301083, LOC106301097, LOC106301118, LOC106301119, LOC106301125, LOC106301151, LOC106301153, LOC106301171, LOC106301186, LOC106301237, LOC106301295, LOC106301296, LOC106301306, LOC106301363,
LOC106301367, LOC106301378, LOC106301387, LOC106301390, LOC106301404, LOC106301465, LOC106301474, LOC106301497, LOC106301593, LOC106301659, LOC106301683, LOC106301799, LOC106301843, LOC106301878, LOC106301880, LOC106301958, LOC106301965, LOC106301985, LOC106302034, LOC106302154, LOC106302161, LOC106302197, LOC106302214, LOC106302299, LOC106302302,
LOC106302332, LOC106302436, LOC106302442, LOC106302504, LOC106302509, LOC106302538, LOC106302539, LOC106302707, LOC106302745, LOC106302845, LOC106302852, LOC106302906, LOC106303001, LOC106303079, LOC106303107, LOC106303170, LOC106303184, LOC106303209, LOC106303283, LOC106303288, LOC106303396, LOC106303449, LOC106303480, LOC106303494, LOC106303517,
LOC106303520, LOC106303529, LOC106303721, LOC106303735, LOC106303785, LOC106303861, LOC106303881, LOC106303962, LOC106304027, LOC106304299, LOC106304327, LOC106304366, LOC106304391, LOC106304418, LOC106304424, LOC106304430, LOC106304480, LOC106304671, LOC106304782, LOC106304850, LOC106304883, LOC106304915, LOC106304949, LOC106304958, LOC106305102,
LOC106305181, LOC106305223, LOC106305252, LOC106305262, LOC106305265, LOC106305318, LOC106305338, LOC106305485, LOC106305498, LOC106305547, LOC106305549, LOC106305757, LOC106305788, LOC106305794, LOC106305819, LOC106306066, LOC106306126, LOC106306595, LOC106306614, LOC106306732, LOC106306739, LOC106306822, LOC106306823, LOC106306855, LOC106306973,
LOC106307043, LOC106307046, LOC106307105, LOC106307116, LOC106307308, LOC106307596, LOC106307632, LOC106307747, LOC106307782, LOC106307812, LOC106307842, LOC106307866, LOC106307906, LOC106307909, LOC106308028, LOC106308044, LOC106308062, LOC106308215, LOC106308297, LOC106308332, LOC106308507, LOC106308745, LOC106308802, LOC106308859, LOC106309077,
LOC106309158, LOC106309183, LOC106309246, LOC106309295, LOC106309303, LOC106309350, LOC106309386, LOC106309402, LOC106309408, LOC106309412, LOC106309426, LOC106309487, LOC106309488, LOC106309520, LOC106309594, LOC106309635, LOC106309663, LOC106309754, LOC106309759, LOC106309787, LOC106310070, LOC106310112, LOC106310190, LOC106310213, LOC106310216,
LOC106310271, LOC106310286, LOC106310447, LOC106310452, LOC106310535, LOC106310560, LOC106310632, LOC106310741, LOC106310867, LOC106310954, LOC106310960, LOC106310962, LOC106310973, LOC106311047, LOC106311290, LOC106311291, LOC106311294, LOC106311346, LOC106311370, LOC106311497, LOC106311594, LOC106311810, LOC106311862, LOC106311932, LOC106311939,
LOC106312010, LOC106312144, LOC106312187, LOC106312218, LOC106312424, LOC106312462, LOC106312676, LOC106312801, LOC106312836, LOC106313109, LOC106313274, LOC106313399, LOC106313464, LOC106313504, LOC106313629, LOC106313674, LOC106313681, LOC106313732, LOC106313733, LOC106313752, LOC106313763, LOC106313806, LOC106313992, LOC106313996, LOC106313999,
LOC106314025, LOC106314102, LOC106314115, LOC106314144, LOC106314175, LOC106314296, LOC106314358, LOC106314384, LOC106314390, LOC106314463, LOC106314489, LOC106314531, LOC106314542, LOC106314577, LOC106314656, LOC106314669, LOC106314759, LOC106314772, LOC106314814, LOC106314899, LOC106314999, LOC106315020, LOC106315101, LOC106315123, LOC106315225,
LOC106315255, LOC106315258, LOC106315296, LOC106315373, LOC106315411, LOC106315413, LOC106315416, LOC106315423, LOC106315428, LOC106315541, LOC106315548, LOC106315691, LOC106315785, LOC106315830, LOC106315836, LOC106315883, LOC106315975, LOC106315981, LOC106316092, LOC106316128, LOC106316161, LOC106316228, LOC106316252, LOC106316297, LOC106316466,
LOC106316557, LOC106316628, LOC106316644, LOC106316730, LOC106316863, LOC106316891, LOC106317003, LOC106317009, LOC106317125, LOC106317313, LOC106317340, LOC106317392, LOC106317582, LOC106317614, LOC106317672, LOC106317735, LOC106317739, LOC106317751, LOC106317819, LOC106317823, LOC106317847, LOC106317870, LOC106317886, LOC106317912, LOC106317999,
LOC106318020, LOC106318119, LOC106318139, LOC106318141, LOC106318143, LOC106318274, LOC106318337, LOC106318381, LOC106318418, LOC106318563, LOC106318622, LOC106318660, LOC106318766, LOC106318830, LOC106318897, LOC106319116, LOC106319165, LOC106319210, LOC106319338, LOC106319348, LOC106319508, LOC106319524, LOC106319562, LOC106319641, LOC106319882,
LOC106319956, LOC106320055, LOC106320058, LOC106320068, LOC106320173, LOC106320258, LOC106320259, LOC106320334, LOC106320350, LOC106320433, LOC106320476, LOC106320557, LOC106320581, LOC106320821, LOC106320843, LOC106320883, LOC106321192, LOC106321228, LOC106321261, LOC106321282, LOC106321329, LOC106321341, LOC106321440, LOC106321626, LOC106321680,
LOC106321866, LOC106322027, LOC106322119, LOC106322168, LOC106322218, LOC106322279, LOC106322509, LOC106322604, LOC106322658, LOC106322665, LOC106322746, LOC106322800, LOC106322844, LOC106322872, LOC106322982, LOC106323190, LOC106323242, LOC106323266, LOC106323287, LOC106323386, LOC106323399, LOC106323482, LOC106323543, LOC106323572, LOC106323658,
LOC106323802, LOC106323811, LOC106323891, LOC106323979, LOC106324026, LOC106324136, LOC106324143, LOC106324206, LOC106324277, LOC106324281, LOC106324375, LOC106324384, LOC106324559, LOC106324589, LOC106324593, LOC106325071, LOC106325472, LOC106325511, LOC106325619, LOC106325755, LOC106325775, LOC106325861, LOC106325872, LOC106326007, LOC106326078,
LOC106326126, LOC106326147, LOC106326149, LOC106326254, LOC106326280, LOC106326323, LOC106326634, LOC106326735, LOC106326772, LOC106326827, LOC106326925, LOC106326979, LOC106327246, LOC106327313, LOC106327424, LOC106327579, LOC106327629, LOC106327889, LOC106327890, LOC106327892, LOC106327955, LOC106328020, LOC106328082, LOC106328102, LOC106328115,
LOC106328119, LOC106328195, LOC106328201, LOC106328280, LOC106328379, LOC106328500, LOC106328501, LOC106328587, LOC106328595, LOC106328898, LOC106329145, LOC106329231, LOC106329238, LOC106329283, LOC106329329, LOC106329355, LOC106329388, LOC106329420, LOC106329565, LOC106329643, LOC106329729, LOC106329782, LOC106330013, LOC106330096, LOC106330168,
LOC106330197, LOC106330264, LOC106330290, LOC106330608, LOC106330740, LOC106330811, LOC106330932, LOC106330933, LOC106331029, LOC106331208, LOC106331232, LOC106331341, LOC106331343, LOC106331459, LOC106331544, LOC106331593, LOC106331596, LOC106331829, LOC106331870, LOC106331929, LOC106331932, LOC106331951, LOC106332021, LOC106332187, LOC106332250,
LOC106332305, LOC106332353, LOC106332375, LOC106332480, LOC106332497, LOC106332648, LOC106332780, LOC106332910, LOC106332990, LOC106333111, LOC106333174, LOC106333201, LOC106333216, LOC106333227, LOC106333228, LOC106333365, LOC106333369, LOC106333434, LOC106333445, LOC106333454, LOC106333496, LOC106333524, LOC106333527, LOC106333610, LOC106333772,
LOC106333800, LOC106333853, LOC106333871, LOC106333942, LOC106333962, LOC106334014, LOC106334057, LOC106334152, LOC106334213, LOC106334214, LOC106334272, LOC106334576, LOC106334580, LOC106334646, LOC106334653, LOC106334660, LOC106334692, LOC106334726, LOC106334755, LOC106334774, LOC106334846, LOC106334926, LOC106335045, LOC106335077, LOC106335124,
LOC106335326, LOC106335368, LOC106335482, LOC106335512, LOC106335650, LOC106335895, LOC106336004, LOC106336020, LOC106336068, LOC106336093, LOC106336156, LOC106336187, LOC106336298, LOC106336493, LOC106336578, LOC106336714, LOC106336759, LOC106336820, LOC106336834, LOC106336942, LOC106336977, LOC106337021, LOC106337155, LOC106337157, LOC106337181,
LOC106337211, LOC106337229, LOC106337316, LOC106337371, LOC106337446, LOC106337491, LOC106337552, LOC106337595, LOC106337679, LOC106337757, LOC106337848, LOC106337960, LOC106338079, LOC106338167, LOC106338249, LOC106338318, LOC106338335, LOC106338400, LOC106338474, LOC106338534, LOC106338651, LOC106338753, LOC106338841, LOC106338842, LOC106339007,
LOC106339012, LOC106339034, LOC106339052, LOC106339077, LOC106339082, LOC106339097, LOC106339205, LOC106339212, LOC106339255, LOC106339302, LOC106339316, LOC106339332, LOC106339357, LOC106339472, LOC106339488, LOC106339600, LOC106339773, LOC106339804, LOC106339896, LOC106339989, LOC106340038, LOC106340177, LOC106340191, LOC106340418, LOC106340459,
LOC106340480, LOC106340568, LOC106340583, LOC106340594, LOC106340603, LOC106340635, LOC106340674, LOC106340729, LOC106340789, LOC106340827, LOC106340852, LOC106340891, LOC106340923, LOC106341038, LOC106341103, LOC106341209, LOC106341315, LOC106341446, LOC106341473, LOC106341678, LOC106341773, LOC106341779, LOC106341789, LOC106341806, LOC106341856,
LOC106341895, LOC106341901, LOC106341923, LOC106342037, LOC106342063, LOC106342112, LOC106342177, LOC106342239, LOC106342286, LOC106342289, LOC106342348, LOC106342428, LOC106342473, LOC106342504, LOC106342624, LOC106342646, LOC106342756, LOC106342827, LOC106342911, LOC106343002, LOC106343081, LOC106343084, LOC106343136, LOC106343150, LOC106343167,
LOC106343222, LOC106343306, LOC106343316, LOC106343416, LOC106343435, LOC106343535, LOC106343560, LOC106343581, LOC106343651, LOC106343734, LOC106343799, LOC106343815, LOC106343859, LOC106343988, LOC106344065, LOC106344098, LOC106344105, LOC106344117, LOC106344145, LOC106344245, LOC106344280, LOC106344282, LOC106344294, LOC106344355, LOC106344490,
LOC106344655, LOC106344798, LOC106345010, LOC106345024, LOC106345041, nad7, TRNAC-GCA, TRNAD-GUC, TRNAE-UUC, TRNAI-AAU, TRNAI-UAU, TRNAK-CUU, TRNAK-UUU, TRNAL-AAG, TRNAM-CAU, TRNAR-CCG, TRNAR-UCU, TRNAS-AGA, TRNAS-UGA, TRNAT-CGU, TRNAW-CCA, TRNAY-GUA

Regulon: LOC106323631 targets
